Transport in Leptolyngbya ohadii IS1
Subsystem of EMBL GEMs Leptolyngbya ohadii IS1, a genome-scale metabolic model of Leptolyngbya ohadii IS1. It holds 59 reactions and 53 genes.
The model file names no subsystems; reactions are grouped by the subsystem or pathway that their identifiers have in BiGG, VMH, KEGG or MetaCyc, so a group may be only a fragment of its pathway.

- Adenosine [extracellular space] + H+ [extracellular space] → Adenosine [cytosol] + H+ [cytosol]. Adenosine transport in via proton symport, encoded by WP_088890422.1.
- L-Arabinose [extracellular space] + H+ [extracellular space] ⇌ L-Arabinose [cytosol] + H+ [cytosol]. L-arabinose transport via proton symport, no gene assigned.
- ATP [cytosol] + H2O [cytosol] + Butanesulfonate [extracellular space] → ADP [cytosol] + H+ [cytosol] + Phosphate [cytosol] + Butanesulfonate [cytosol]. Butanesulfonate transport via ABC system, encoded by WP_088888856.1 and WP_088888857.1 and WP_088888858.1.
- ATP [cytosol] + Calcium [cytosol] + H2O [cytosol] → ADP [cytosol] + H+ [cytosol] + Phosphate [cytosol] + Calcium [extracellular space]. Calcium efflux  via ABC system (EC 3.6.3, 3.6.3.8), encoded by WP_088893130.1.
- Cadmium [cytosol] + H+ [extracellular space] + Potassium [extracellular space] → H+ [cytosol] + Potassium [cytosol] + Cadmium [extracellular space]. Cadminum transport out via antiport, encoded by WP_088890070.1.
- ATP [cytosol] + H2O [cytosol] + Choline [extracellular space] → ADP [cytosol] + Choline [cytosol] + H+ [cytosol] + Phosphate [cytosol]. Choline transport via ABC system, encoded by (WP_088890973.1 and WP_088891199.1) or (WP_088890973.1 and WP_088890974.1 and WP_088893236.1).
- ATP [cytosol] + H2O [cytosol] + Choline sulfate [extracellular space] → ADP [cytosol] + H+ [cytosol] + Phosphate [cytosol] + Choline sulfate [cytosol]. Choline sulfate transport in via ABC system, encoded by WP_088890973.1 and WP_088890974.1 and WP_088893236.1.
- Citrate [extracellular space] + H+ [extracellular space] + Nickel [extracellular space] → Citrate [cytosol] + H+ [cytosol] + Nickel [cytosol]. Citrate transport in via Ni complex, no gene assigned.
- Co2+ [cytosol] ⇌ Co2+ [extracellular space]. Cobalt (Co+2) transport via diffusion (extracellular to cytoplasm), encoded by WP_088890767.1.
- Cytidine [extracellular space] + H+ [extracellular space] → Cytidine [cytosol] + H+ [cytosol]. Cytidine transport in via proton symport, encoded by WP_088890422.1.
- Dodecanoate (n-C12:0) [periplasm] + H+ [periplasm] → Dodecanoate (n-C12:0) [cytosol] + H+ [cytosol]. Dodecanoate transport via proton symport, no gene assigned.
- H+ [extracellular space] + Dextrin [extracellular space] → H+ [cytosol] + Dextrin [cytosol]. Dextrin transport in via proton symport, no gene assigned.
- Ethanolamine [extracellular space] + H+ [extracellular space] → Ethanolamine [cytosol] + H+ [cytosol]. Ethanolamine transport inout via proton symport, encoded by WP_088892120.1.
- ATP [cytosol] + H2O [cytosol] + Ethanesulfonate [extracellular space] → ADP [cytosol] + H+ [cytosol] + Phosphate [cytosol] + Ethanesulfonate [cytosol]. Ethanesulfonate transport via ABC system, encoded by WP_088888856.1 and WP_088888857.1 and WP_088888858.1.
- ATP [cytosol] + H2O [cytosol] + Fe2+ [extracellular space] → ADP [cytosol] + Fe2+ [cytosol] + H+ [cytosol] + Phosphate [cytosol]. Iron (II) transport via ABC system, encoded by WP_088894331.1.
- ATP [cytosol] + H2O [cytosol] + 2 Citrate [extracellular space] + Fe3+ [extracellular space] → ADP [cytosol] + 2 Citrate [cytosol] + Fe3+ [cytosol] + H+ [cytosol] + Phosphate [cytosol]. Iron  III  dicitrate transport via ABC system, encoded by WP_088889166.1 and WP_088889167.1 and WP_088889170.1.
- Phosphoenolpyruvate [cytosol] + D-Fructose [extracellular space] → D-Fructose 1-phosphate [cytosol] + Pyruvate [cytosol]. D-fructose transport via PEP:Pyr PTS, encoded by WP_088892262.1 and WP_088892264.1.
- D-Galactose [extracellular space] + H+ [extracellular space] → D-Galactose [cytosol] + H+ [cytosol]. D galactose transport in via proton symport, encoded by WP_088893975.1.
- ATP [cytosol] + H2O [cytosol] + D-Glucose [extracellular space] → ADP [cytosol] + D-Glucose [cytosol] + H+ [cytosol] + Phosphate [cytosol]. D-glucose transport via ABC system (EC 3.6.3.17), encoded by WP_088892067.1 and WP_088892068.1 and WP_088892069.1.
- H+ [extracellular space] + D Gluconate [extracellular space] → H+ [cytosol] + D Gluconate [cytosol]. D gluconate transport via proton symport, no gene assigned.
- D-Gluconate [extracellular space] + H+ [extracellular space] ⇌ D-Gluconate [cytosol] + H+ [cytosol]. D-gluconate transport via proton symport, reversible, encoded by WP_088889447.1.
- L-Glutamate [extracellular space] + H+ [extracellular space] ⇌ L-Glutamate [cytosol] + H+ [cytosol]. L glutamate transport via proton symport  reversible, encoded by WP_088893871.1.
- ATP [cytosol] + H2O [cytosol] + Glycine betaine [extracellular space] → ADP [cytosol] + Glycine betaine [cytosol] + H+ [cytosol] + Phosphate [cytosol]. Glycine betaine transport via ABC system, encoded by (WP_088890973.1 and WP_088891199.1) or (WP_088890973.1 and WP_088890974.1 and WP_088893236.1).
- Glycine betaine [extracellular space] + H+ [extracellular space] ⇌ Glycine betaine [cytosol] + H+ [cytosol]. Glycine betaine transport via proton symport, reversible, no gene assigned.
- ATP [cytosol] + H2O [cytosol] + Glycerol 3-phosphate [extracellular space] → ADP [cytosol] + Glycerol 3-phosphate [cytosol] + H+ [cytosol] + Phosphate [cytosol]. Sn-Glycerol 3-phosphate transport via ABC system (EC 3.6.3.20), encoded by WP_088890246.1 and WP_088891613.1 and WP_088894443.1.
- H+ [periplasm] + Hexadecanoate (n-C16:0) [periplasm] → H+ [cytosol] + Hexadecanoate (n-C16:0) [cytosol]. Hexadecanoate transport via proton symport, encoded by WP_088892497.1.
- ATP [cytosol] + H2O [cytosol] + Hexanesulfonate [extracellular space] → ADP [cytosol] + H+ [cytosol] + Phosphate [cytosol] + Hexanesulfonate [cytosol]. Hexanesulfonate transport via ABC system, encoded by WP_088888856.1 and WP_088888857.1 and WP_088888858.1.
- ATP [cytosol] + H2O [cytosol] + Isethionate [extracellular space] → ADP [cytosol] + H+ [cytosol] + Phosphate [cytosol] + Isethionate [cytosol]. Isethionate transport via ABC system, encoded by WP_088888856.1 and WP_088888857.1 and WP_088888858.1.
- Phosphoenolpyruvate [cytosol] + Lactose [extracellular space] → Pyruvate [cytosol] + Lactose-6-phosphate [cytosol]. Lactose transport via PEP:Pyr PTS, no gene assigned.
- L-Lysine [cytosol] + H+ [extracellular space] → H+ [cytosol] + L-Lysine [extracellular space]. L lysine transport out via proton antiport reversible, encoded by WP_088890234.1.
- L-Lactate [cytosol] + Sodium [cytosol] + 2 H+ [extracellular space] + L-Malate [extracellular space] → 2 H+ [cytosol] + L-Malate [cytosol] + L-Lactate [extracellular space] + Sodium [extracellular space]. Malate HNa lactate antiporter, encoded by WP_088893482.1.
- ATP [cytosol] + H2O [cytosol] + Maltose [extracellular space] → ADP [cytosol] + H+ [cytosol] + Maltose [cytosol] + Phosphate [cytosol]. Maltose transport via ABC system (EC 3.6.3.19), encoded by WP_088892067.1 and WP_088892068.1 and WP_088892069.1.
- ATP [cytosol] + H2O [cytosol] + Maltoheptaose [extracellular space] → ADP [cytosol] + H+ [cytosol] + Maltoheptaose [cytosol] + Phosphate [cytosol]. MALTHPabc, encoded by WP_088892067.1 and WP_088892068.1 and WP_088892069.1.
- ATP [cytosol] + H2O [cytosol] + Magnesium [extracellular space] → ADP [cytosol] + H+ [cytosol] + Magnesium [cytosol] + Phosphate [cytosol]. Magnesium transport via ABC system (EC 3.6.3.2), encoded by WP_088894015.1.
- Magnesium [extracellular space] → Magnesium [cytosol]. Magnesium transport in/out via permease (no H+), encoded by WP_088890767.1.
- ATP [cytosol] + H2O [cytosol] + Methanesulfonate [extracellular space] → ADP [cytosol] + H+ [cytosol] + Methanesulfonate [cytosol] + Phosphate [cytosol]. Methanesulfonate transport via ABC system, encoded by WP_088888856.1 and WP_088888857.1 and WP_088888858.1.
- H+ [periplasm] + Ammonium [periplasm] → H+ [cytosol] + Ammonium [cytosol]. Ammonia ireversible transport (periplasm), encoded by WP_088892816.1.
- H+ [periplasm] + Undecaprenyl diphosphate galactose-rhamnose-mannose-abequose-acetyl [cytosol] → H+ [cytosol] + Undecaprenyl diphosphate galactose-rhamnose-mannose-abequose-acetyl [periplasm]. O-antigen unit (O5) translocase, no gene assigned.
- Undecaprenyl diphosphate galactose-rhamnose-mannose-abequose-acetyl [periplasm] → Undecaprenyl diphosphate galactose-rhamnose-mannose-abequose-acetyl [extracellular space]. O-antigen unit (O5) translocase, no gene assigned.
- Phthiocerol dimycocerosate A (Mtb) [cytosol] → Phthiocerol dimycocerosate A (Mtb) [extracellular space]. Pdima translocase, no gene assigned.
- ATP [cytosol] + H2O [cytosol] + Phosphate [extracellular space] → ADP [cytosol] + H+ [cytosol] + 2 Phosphate [cytosol]. Phosphate transport via ABC system (EC 3.6.3.27), encoded by WP_088894230.1.
- 3 Sodium [extracellular space] + Phosphate [extracellular space] → 3 Sodium [cytosol] + Phosphate [cytosol]. Phosphate transport in/out via three Na+ symporter, encoded by WP_088888868.1.
- ATP [cytosol] + H2O [cytosol] + L-Proline [extracellular space] → ADP [cytosol] + H+ [cytosol] + Phosphate [cytosol] + L-Proline [cytosol]. L-proline transport via ABC system, encoded by WP_088890973.1 and WP_088891199.1.
- ATP [cytosol] + H2O [cytosol] + Putrescine [extracellular space] → ADP [cytosol] + H+ [cytosol] + Phosphate [cytosol] + Putrescine [cytosol]. Putrescine transport via ABC system (EC 3.6.3.31), encoded by WP_088891284.1 and WP_088891385.1 and WP_088892655.1 and WP_088893634.1.
- ATP [cytosol] + H2O [cytosol] + D-Ribose [extracellular space] → ADP [cytosol] + H+ [cytosol] + Phosphate [cytosol] + D-Ribose [cytosol]. D-ribose transport via ABC system (EC 3.6.3.17), encoded by WP_088892067.1 and WP_088892068.1 and WP_088892069.1.
- ATP [cytosol] + H2O [cytosol] + L-Serine [periplasm] → ADP [cytosol] + H+ [cytosol] + Phosphate [cytosol] + L-Serine [cytosol]. L-serine transport via ABC system (periplasm), encoded by WP_088890920.1 and WP_088891135.1 and WP_088891214.1 and WP_088892639.1 and WP_088894158.1.
- H+ [extracellular space] + Sulfate [extracellular space] → H+ [cytosol] + Sulfate [cytosol]. Sulfate transport in via proton symport, encoded by WP_088889645.1 or WP_088894928.1.
- ATP [cytosol] + H2O [cytosol] + Spermidine [extracellular space] → ADP [cytosol] + H+ [cytosol] + Phosphate [cytosol] + Spermidine [cytosol]. Spermidine transport via ABC system (EC 3.6.3.31), encoded by WP_088891284.1 and WP_088891385.1 and WP_088892655.1 and WP_088893634.1.
- Sulfur [extracellular space] ⇌ Sulfur [cytosol]. Sulfur diffusion, spontaneous (no gene).
- ATP [cytosol] + H2O [cytosol] + Sulfoacetate [extracellular space] → ADP [cytosol] + H+ [cytosol] + Phosphate [cytosol] + Sulfoacetate [cytosol]. Sulfoacetate transport via ABC system, encoded by WP_088888856.1 and WP_088888857.1 and WP_088888858.1.
- ATP [cytosol] + H2O [cytosol] + Sulfate [extracellular space] → ADP [cytosol] + H+ [cytosol] + Phosphate [cytosol] + Sulfate [cytosol]. Sulfate transport via ABC system (EC 3.6.3.25), encoded by WP_088894928.1.
- ATP [cytosol] + H2O [cytosol] + Taurine [extracellular space] → ADP [cytosol] + H+ [cytosol] + Phosphate [cytosol] + Taurine [cytosol]. Taurine transport via ABC system (EC 3.6.3.36), encoded by (WP_088888856.1 and WP_088888857.1 and WP_088888858.1) or (WP_088889297.1 and WP_088889718.1 and WP_088893284.1).
- ATP [cytosol] + H2O [cytosol] + Trehalose [extracellular space] → ADP [cytosol] + H+ [cytosol] + Phosphate [cytosol] + Trehalose [cytosol]. Trehalose  transport via ABC system, encoded by WP_088892067.1 and WP_088892068.1 and WP_088892069.1.
- ATP [cytosol] + H2O [cytosol] + Thiosulfate [extracellular space] → ADP [cytosol] + H+ [cytosol] + Phosphate [cytosol] + Thiosulfate [cytosol]. Thiosulfate transport via ABC system (EC 3.6.3.25), encoded by WP_088894928.1.
- H+ [periplasm] + Tetradecanoate (n-C14:0) [periplasm] → H+ [cytosol] + Tetradecanoate (n-C14:0) [cytosol]. Tetradecanoate transport via proton symport, no gene assigned.
- H+ [extracellular space] + Xanthine [extracellular space] → H+ [cytosol] + Xanthine [cytosol]. Xanthine transport in via proton symport, encoded by WP_088888968.1.
- ATP [cytosol] + H2O [cytosol] + D-Xylose [extracellular space] → ADP [cytosol] + H+ [cytosol] + Phosphate [cytosol] + D-Xylose [cytosol]. D-xylose transport via ABC system, encoded by (WP_088891061.1 and WP_088894297.1 and WP_088894364.1) or (WP_088892067.1 and WP_088892068.1 and WP_088892069.1).
- H+ [extracellular space] + D-Xylose [extracellular space] → H+ [cytosol] + D-Xylose [cytosol]. D-xylose transport in via proton symport, encoded by WP_088893433.1.
- Zinc [cytosol] + H+ [extracellular space] + Potassium [extracellular space] → H+ [cytosol] + Potassium [cytosol] + Zinc [extracellular space]. Zinc transport out via antiport, encoded by WP_088890070.1.